Phospholipid metabolism in Cellulomonas denverensis

Class: Lipid metabolism. Proteins placed by automatic annotation (unreviewed entries).

Other members. Genes: pgsA (HGA03_14065, A0A7X6KX18), HGA03_04820 (A0A7X6QYC2)
